PpGpp biosynthesis in Chengkuizengella marina

Class: Purine metabolism. Proteins placed by automatic annotation (unreviewed entries).

Sub-pathway: ppGpp from GTP
Step 1 of 2: GTP diphosphokinase (EC 2.7.6.5). Genes: ERL59_12290 (A0A6N9Q4I0)
  GTP + ATP = guanosine 3'-diphosphate 5'-triphosphate + AMP [RHEA:22088]

Not placed at a step:
Other members. Genes: ERL59_05565 (A0A6N9PY20)
